Pathway: Aminobenzoate degradation - Microbacterium testaceum
KEGG pathway mts00627
Organism: Microbacterium testaceum (Prokaryotes > Bacteria > Actinomycetota > Microbacterium)
Projected from a reference pathway through KEGG orthologs, so not all of it need apply to this organism.
Class: Metabolism > Xenobiotics biodegradation and metabolism

Reactions
- Benzoyl phosphate => Benzoate. Benzoyl phosphate + H2O <=> Benzoate + Orthophosphate (R01421, EC 3.6.1.7). Catalysed by acylphosphatase: MTES_2473.
- Vanillate => 3,4-Dihydroxybenzoate. Vanillate + Oxygen + NADH + H+ <=> 3,4-Dihydroxybenzoate + NAD+ + H2O + Formaldehyde (R05274, EC 1.14.13.82). Catalysed by vanillate monooxygenase: MTES_2133; vanillate monooxygenase ferredoxin subunit: MTES_2134.
- Phenol => Catechol. Phenol + Oxygen + NADPH + H+ <=> Catechol + NADP+ + H2O (R00815, EC 1.14.13.7). Catalysed by phenol 2-monooxygenase (NADPH): MTES_0649.
- Crotonoyl-CoA => (S)-3-Hydroxybutanoyl-CoA. (S)-3-Hydroxybutanoyl-CoA <=> Crotonoyl-CoA + H2O (R03026, EC 4.2.1.17). Catalysed by enoyl-CoA hydratase: echA8_1 (MTES_1935).
- Benzamide => Benzoate. Benzamide + H2O <=> Benzoate + Ammonia (R05590, EC 3.5.1.4). Catalysed by amidase: MTES_2597.

Other genes on the map
- MTES_0194: Asp-tRNAAsn/Glu-tRNAGln amidotransferase
- MTES_0424: Asp-tRNAAsn/Glu-tRNAGln amidotransferase
- MTES_1327: Asp-tRNAAsn/Glu-tRNAGln amidotransferase
- MTES_1848: Asp-tRNAAsn/Glu-tRNAGln amidotransferase
- MTES_2396: Asp-tRNAAsn/Glu-tRNAGln amidotransferase
